Isopentenyl diphosphate biosynthesis via DXP pathway in Paenibacillus xylanivorans

Class: Isoprenoid biosynthesis. Proteins placed by automatic annotation (unreviewed entries).

Sub-pathway: isopentenyl diphosphate from 1-deoxy-D-xylulose 5-phosphate
Step 1 of 6: 1-deoxy-D-xylulose-5-phosphate reductoisomerase (EC 1.1.1.267). Genes: dxr (AMS66_27705, A0A0N0C2X0)
  2-C-methyl-D-erythritol 4-phosphate + NADP(+) = 1-deoxy-D-xylulose 5-phosphate + NADPH + H(+) [RHEA:13717]
Step 2 of 6: 2-C-methyl-D-erythritol 4-phosphate cytidylyltransferase (EC 2.7.7.60). Genes: ispD (AMS66_02120, A0A0M9BU19)
  2-C-methyl-D-erythritol 4-phosphate + CTP + H(+) = 4-CDP-2-C-methyl-D-erythritol + diphosphate [RHEA:13429]
Step 3 of 6: 4-(cytidine 5'-diphospho)-2-C-methyl-D-erythritol kinase (EC 2.7.1.148). Genes: ipk (AMS66_00240, A0A0M9BT39)
  4-CDP-2-C-methyl-D-erythritol + ATP = 4-CDP-2-C-methyl-D-erythritol 2-phosphate + ADP + H(+) [RHEA:18437]
Step 4 of 6: 2-C-methyl-D-erythritol 2,4-cyclodiphosphate synthase (EC 4.6.1.12). Genes: ispF (AMS66_02115, A0A0N1IWX0)
  4-CDP-2-C-methyl-D-erythritol 2-phosphate = 2-C-methyl-D-erythritol 2,4-cyclic diphosphate + CMP [RHEA:23864]
Step 5 of 6: (E)-4-hydroxy-3-methylbut-2-enyl-diphosphate synthase (flavodoxin) (EC 1.17.7.3). Genes: ispG (AMS66_23530, A0A0M9BLQ5)
  (2E)-4-hydroxy-3-methylbut-2-enyl diphosphate + oxidized [flavodoxin] + H2O + 2 H(+) = 2-C-methyl-D-erythritol 2,4-cyclic diphosphate + reduced [flavodoxin] [RHEA:43604]
Step 6 of 6: 4-hydroxy-3-methylbut-2-enyl diphosphate reductase (EC 1.17.7.4). Genes: ispH (AMS66_09075, A0A0N0C5B4)
  dimethylallyl diphosphate + 2 oxidized [2Fe-2S]-[ferredoxin] + H2O = (2E)-4-hydroxy-3-methylbut-2-enyl diphosphate + 2 reduced [2Fe-2S]-[ferredoxin] + 2 H(+) [RHEA:24825]
  isopentenyl diphosphate + 2 oxidized [2Fe-2S]-[ferredoxin] + H2O = (2E)-4-hydroxy-3-methylbut-2-enyl diphosphate + 2 reduced [2Fe-2S]-[ferredoxin] + 2 H(+) [RHEA:24488]
